Organism: Glycine max
Source: PlantRegMap (part 2 of 2)
Method: promoter motif matches that lie in conserved elements or pass the FunTFBS conservation filter

Targets with a motif in a conserved element, continued:
Glyma.13G113800, Glyma.18G189100, Glyma.13G292200, Glyma.11G124700, Glyma.14G123000, Glyma.16G137800, Glyma.06G074800, Glyma.10G066000, Glyma.03G259000, Glyma.11G105600, Glyma.17G153100, Glyma.11G140300, Glyma.10G111200, Glyma.19G196400, Glyma.16G134600, Glyma.04G092000, Glyma.10G093900, Glyma.11G086900, Glyma.18G287300, Glyma.19G096900, Glyma.13G237600, Glyma.10G018200, Glyma.18G096800, Glyma.08G366800, Glyma.01G011800,
Glyma.03G198900, Glyma.19G004200, Glyma.08G298800, Glyma.07G030600, Glyma.18G111300, Glyma.03G162900, Glyma.11G088800, Glyma.U010500, Glyma.13G254900, Glyma.19G142000, Glyma.19G127700, Glyma.18G012100, Glyma.04G038300, Glyma.17G260300, Glyma.03G201800, Glyma.18G137700, Glyma.10G041500, Glyma.02G019200, Glyma.18G024200, Glyma.13G021800, Glyma.05G172900, Glyma.17G243400, Glyma.03G108200, Glyma.01G191900, Glyma.12G005200,
Glyma.10G123200, Glyma.10G251900, Glyma.04G231300, Glyma.09G014800, Glyma.08G139000, Glyma.07G071300, Glyma.15G226200, Glyma.05G106200, Glyma.14G103000, Glyma.18G187000, Glyma.19G108000, Glyma.10G006300, Glyma.19G037600, Glyma.02G291900, Glyma.08G031400, Glyma.15G197100, Glyma.13G311900, Glyma.06G275700, Glyma.01G047500, Glyma.10G026800, Glyma.20G061800, Glyma.12G071900, Glyma.16G101200, Glyma.01G069000, Glyma.20G199700,
Glyma.11G238000, Glyma.08G344900, Glyma.12G003200, Glyma.17G126700, Glyma.12G196700, Glyma.14G128500, Glyma.10G187000, Glyma.14G025300, Glyma.02G062300, Glyma.01G038800, Glyma.13G022100, Glyma.01G014700, Glyma.17G006600, Glyma.08G278100, Glyma.15G022500, Glyma.05G038900, Glyma.01G200300, Glyma.01G243600, Glyma.16G066200, Glyma.10G076600, Glyma.16G209500, Glyma.05G155300, Glyma.15G261300, Glyma.08G238300, Glyma.02G302000,
Glyma.13G206100, Glyma.18G004300, Glyma.11G133200, Glyma.18G296900, Glyma.08G333700, Glyma.03G028600, Glyma.10G214100, Glyma.05G131700, Glyma.15G177800, Glyma.19G198100, Glyma.10G003400, Glyma.04G075500, Glyma.06G194900, Glyma.17G125500, Glyma.09G127100, Glyma.01G245000, Glyma.20G236900, Glyma.04G223400, Glyma.13G055200, Glyma.12G022500, Glyma.13G358500, Glyma.02G058500, Glyma.03G003900, Glyma.10G265000, Glyma.09G233600,
Glyma.03G262400, Glyma.11G012500, Glyma.16G149500, Glyma.09G131400, Glyma.14G066400, Glyma.19G009600, Glyma.19G212400, Glyma.05G236200, Glyma.07G043200, Glyma.05G105400, Glyma.10G111800, Glyma.09G271600, Glyma.15G256500, Glyma.10G228500, Glyma.01G069600, Glyma.16G183000, Glyma.04G138600, Glyma.06G039300, Glyma.02G159400, Glyma.11G086300, Glyma.03G247400, Glyma.06G094800, Glyma.12G025200, Glyma.01G071300, Glyma.14G001800,
Glyma.10G136100, Glyma.01G116400, Glyma.06G178700, Glyma.07G271600, Glyma.U020000, Glyma.01G080800, Glyma.03G140000, Glyma.16G103600, Glyma.19G263600, Glyma.14G197400, Glyma.13G343100, Glyma.U003100, Glyma.15G266600, Glyma.12G089400, Glyma.06G283900, Glyma.05G086900, Glyma.19G140400, Glyma.11G007800, Glyma.17G142900, Glyma.13G214400, Glyma.20G102800, Glyma.11G080200, Glyma.02G115400, Glyma.12G002300, Glyma.15G066900,
Glyma.20G077700, Glyma.02G066100, Glyma.06G175500, Glyma.18G066100, Glyma.10G027400, Glyma.01G170100, Glyma.06G031400, Glyma.17G238600, Glyma.08G280400, Glyma.06G174600, Glyma.06G253800, Glyma.03G060300, Glyma.08G218900, Glyma.15G260400, Glyma.15G059900, Glyma.10G024900, Glyma.18G107200, Glyma.09G044200, Glyma.18G061100, Glyma.04G140400, Glyma.20G223000, Glyma.13G023200, Glyma.10G080600, Glyma.15G226000, Glyma.02G203500,
Glyma.14G010400, Glyma.02G085300, Glyma.03G135700, Glyma.11G109900, Glyma.05G031000, Glyma.07G199400, Glyma.01G061300, Glyma.20G177500, Glyma.08G059400, Glyma.11G149900, Glyma.07G229700, Glyma.06G198200, Glyma.18G150200, Glyma.18G156000, Glyma.15G150800, Glyma.01G226000, Glyma.01G163900, Glyma.02G185400, Glyma.13G046200, Glyma.04G087300, Glyma.20G115000, Glyma.20G193700, Glyma.04G165300, Glyma.16G083400, Glyma.15G126300,
Glyma.16G030400, Glyma.15G144800, Glyma.11G247100, Glyma.06G269700, Glyma.09G165900, Glyma.06G099400, Glyma.10G030800, Glyma.05G156200, Glyma.03G106400, Glyma.03G161900, Glyma.04G067600, Glyma.19G091700, Glyma.20G187700, Glyma.01G174900, Glyma.08G240200, Glyma.17G181200, Glyma.02G215500, Glyma.06G266600, Glyma.02G205800, Glyma.18G117700, Glyma.13G048600, Glyma.07G041600, Glyma.17G040800, Glyma.17G180500, Glyma.20G222000,
Glyma.19G049400, Glyma.02G140200, Glyma.13G279100, Glyma.09G050800, Glyma.10G060200, Glyma.05G096600, Glyma.14G028600, Glyma.10G163100, Glyma.11G016200, Glyma.20G028100, Glyma.05G010200, Glyma.10G082000, Glyma.01G066600, Glyma.19G025700, Glyma.20G115200, Glyma.04G127500, Glyma.19G007600, Glyma.19G095400, Glyma.12G206300, Glyma.16G134700, Glyma.05G001300, Glyma.04G208300, Glyma.14G045400, Glyma.16G128800, Glyma.18G146400,
Glyma.18G238400, Glyma.16G086300, Glyma.12G025000, Glyma.18G090000, Glyma.14G013400, Glyma.17G058300, Glyma.06G066900, Glyma.17G078100, Glyma.06G021100, Glyma.02G255600, Glyma.07G042400, Glyma.13G159400, Glyma.02G202600, Glyma.09G006300, Glyma.02G250200, Glyma.06G119600, Glyma.17G149200, Glyma.13G334900, Glyma.08G034900, Glyma.06G310900, Glyma.02G034600, Glyma.13G021100, Glyma.17G182000, Glyma.04G108600, Glyma.U015600,
Glyma.02G305000, Glyma.06G163600, Glyma.11G043300, Glyma.17G211700, Glyma.07G042200, Glyma.05G117300, Glyma.07G001700, Glyma.17G096900, Glyma.19G100900, Glyma.09G108600, Glyma.18G052100, Glyma.02G132600, Glyma.16G204700, Glyma.13G336200, Glyma.06G177800, Glyma.20G176500, Glyma.15G006700, Glyma.07G173200, Glyma.15G113300, Glyma.02G176400, Glyma.09G006600, Glyma.03G264600, Glyma.16G187000, Glyma.03G186500, Glyma.08G072900,
Glyma.12G141900, Glyma.01G228300, Glyma.02G190100, Glyma.15G166600, Glyma.12G184600, Glyma.08G281500, Glyma.20G124000, Glyma.03G190400, Glyma.19G232900, Glyma.02G300700, Glyma.06G093800, Glyma.05G219900, Glyma.02G170100, Glyma.02G080400, Glyma.08G135300, Glyma.13G099200, Glyma.06G126000, Glyma.06G263800, Glyma.06G055000, Glyma.04G076700, Glyma.01G173300, Glyma.09G101000, Glyma.12G215100, Glyma.08G306200, Glyma.08G330800,
Glyma.09G240900, Glyma.18G072600, Glyma.13G249600, Glyma.03G082000, Glyma.12G206400, Glyma.02G073600, Glyma.16G162200, Glyma.01G087500, Glyma.18G288200, Glyma.16G189800, Glyma.10G196300, Glyma.11G072500, Glyma.18G007800, Glyma.10G256200, Glyma.15G094900, Glyma.11G219500, Glyma.15G201900, Glyma.01G192600, Glyma.03G002400, Glyma.13G318600, Glyma.05G193300, Glyma.U024600, Glyma.01G146500, Glyma.05G030800, Glyma.06G009700,
Glyma.U044900, Glyma.08G354400, Glyma.20G116000, Glyma.13G091900, Glyma.04G041800, Glyma.06G001300, Glyma.03G041600, Glyma.20G115100, Glyma.03G136200, Glyma.09G138100, Glyma.07G078200, Glyma.20G212900, Glyma.08G136100, Glyma.13G334400, Glyma.02G149000, Glyma.08G047700, Glyma.20G223900, Glyma.16G022800, Glyma.06G304400, Glyma.04G178600, Glyma.09G137100, Glyma.07G116700, Glyma.17G201200, Glyma.19G221700, Glyma.10G279100,
Glyma.06G040600, Glyma.08G234200, Glyma.11G134800, Glyma.05G223800, Glyma.07G029200, Glyma.01G213000, Glyma.06G270100, Glyma.20G188500, Glyma.14G007500, Glyma.16G114700, Glyma.06G156000, Glyma.18G136700, Glyma.04G255500, Glyma.18G263000, Glyma.10G219900, Glyma.16G018000, Glyma.05G241000, Glyma.13G089800, Glyma.06G005900, Glyma.12G043300, Glyma.13G083400, Glyma.05G166600, Glyma.07G167700, Glyma.02G146600, Glyma.12G174000,
Glyma.03G142800, Glyma.03G030200, Glyma.13G011300, Glyma.03G175300, Glyma.05G059200, Glyma.12G164400, Glyma.19G152800, Glyma.04G170600, Glyma.08G196400, Glyma.12G038300, Glyma.06G058700, Glyma.03G139800, Glyma.14G142000, Glyma.07G221100, Glyma.05G195300, Glyma.19G045600, Glyma.03G227900, Glyma.10G220700, Glyma.10G048900, Glyma.13G130700, Glyma.09G016600, Glyma.09G188900, Glyma.02G001600, Glyma.13G116100, Glyma.13G012100,
Glyma.12G076500, Glyma.02G243900, Glyma.16G114000, Glyma.18G035000, Glyma.08G045600, Glyma.04G221900, Glyma.02G213800, Glyma.10G292200, Glyma.08G287800, Glyma.10G261000, Glyma.12G154000, Glyma.18G251700, Glyma.02G116100, Glyma.13G298100, Glyma.11G048800, Glyma.06G143000, Glyma.15G156400, Glyma.01G113900, Glyma.20G155300, Glyma.14G178800, Glyma.09G108900, Glyma.11G097300, Glyma.08G131800, Glyma.01G115900, Glyma.13G144200,
Glyma.07G074800, Glyma.15G150300, Glyma.15G064600, Glyma.18G258800, Glyma.12G038600, Glyma.12G018800, Glyma.04G001700, Glyma.16G000100, Glyma.12G240400, Glyma.14G121500, Glyma.08G206600, Glyma.06G093700, Glyma.01G228400, Glyma.01G214900, Glyma.08G306300, Glyma.14G177000, Glyma.16G199400, Glyma.20G177800, Glyma.06G170600, Glyma.02G201400, Glyma.07G041100, Glyma.15G225600, Glyma.08G056700, Glyma.06G118200, Glyma.17G236500,
Glyma.20G200500, Glyma.03G013200, Glyma.17G113600, Glyma.01G094600, Glyma.16G188100, Glyma.05G104800, Glyma.20G175500, Glyma.09G200500, Glyma.04G156200, Glyma.10G063200, Glyma.10G213600, Glyma.16G086600, Glyma.20G128400, Glyma.18G050100, Glyma.17G164800, Glyma.11G034800, Glyma.03G226400, Glyma.18G093200, Glyma.11G216400, Glyma.13G209100, Glyma.04G252700, Glyma.09G194100, Glyma.06G043000, Glyma.20G186800, Glyma.01G031200,
Glyma.02G248800, Glyma.17G159700, Glyma.02G255100, Glyma.06G042400, Glyma.14G106500, Glyma.17G255500, Glyma.04G190600, Glyma.11G145600, Glyma.18G217700, Glyma.01G035500, Glyma.05G007700, Glyma.02G179000, Glyma.17G169000, Glyma.05G050000, Glyma.09G114200, Glyma.10G143900, Glyma.13G367400, Glyma.11G200100, Glyma.04G254500, Glyma.15G043000, Glyma.05G159500, Glyma.09G265300, Glyma.04G210200, Glyma.07G018000, Glyma.13G314100,
Glyma.05G083200, Glyma.12G190900, Glyma.02G051800, Glyma.09G212100, Glyma.09G154100, Glyma.07G091300, Glyma.12G139700, Glyma.20G016300, Glyma.04G081900, Glyma.11G230200, Glyma.04G236500, Glyma.05G241800, Glyma.03G169400, Glyma.10G159900, Glyma.13G364500, Glyma.20G192000, Glyma.03G105000, Glyma.02G214700, Glyma.05G021300, Glyma.20G019500, Glyma.10G246300, Glyma.01G074800, Glyma.14G190200, Glyma.06G289800, Glyma.05G178600,
Glyma.05G009000, Glyma.04G053100, Glyma.07G164600, Glyma.03G197000, Glyma.03G239900, Glyma.11G019500, Glyma.08G075000, Glyma.04G041900, Glyma.17G052100, Glyma.14G156400, Glyma.15G225900, Glyma.03G076900, Glyma.19G171100, Glyma.11G052600, Glyma.03G065800, Glyma.04G195500, Glyma.12G226800, Glyma.07G271100, Glyma.13G217700, Glyma.17G080300, Glyma.13G155000, Glyma.06G051200, Glyma.08G103200, Glyma.11G065200, Glyma.06G018700,
Glyma.13G124900, Glyma.18G015500, Glyma.16G205100, Glyma.09G143100, Glyma.13G244500, Glyma.04G031300, Glyma.03G258600, Glyma.09G042700, Glyma.01G226900, Glyma.18G003200, Glyma.07G242600, Glyma.07G017600, Glyma.06G136800, Glyma.06G311500, Glyma.17G261500, Glyma.02G053900, Glyma.02G019300, Glyma.04G253700, Glyma.02G132400, Glyma.05G096300, Glyma.07G216000, Glyma.04G071700, Glyma.05G002400, Glyma.05G054200, Glyma.09G185200,
Glyma.06G165800, Glyma.08G240900, Glyma.11G046300, Glyma.12G229500, Glyma.11G036800, Glyma.15G265100, Glyma.10G075200, Glyma.13G103100, Glyma.17G170000, Glyma.06G142800, Glyma.08G002900, Glyma.13G020800, Glyma.18G070400, Glyma.13G325200, Glyma.10G060100, Glyma.18G108100, Glyma.10G044200, Glyma.10G227800, Glyma.05G107500, Glyma.15G158100, Glyma.07G210700, Glyma.20G125600, Glyma.06G029600, Glyma.06G069500, Glyma.18G091000,
Glyma.15G120100, Glyma.07G215000, Glyma.15G098400, Glyma.09G184500, Glyma.20G093500, Glyma.06G150800, Glyma.06G313300, Glyma.12G046700, Glyma.16G013300, Glyma.02G139700, Glyma.13G118600, Glyma.13G234500, Glyma.01G242600, Glyma.09G154600, Glyma.07G089000, Glyma.15G024000, Glyma.17G206000, Glyma.20G112600, Glyma.01G128700, Glyma.14G063400, Glyma.06G257800, Glyma.20G013500, Glyma.01G045100, Glyma.06G144500, Glyma.13G070600,
Glyma.17G158900, Glyma.08G299200, Glyma.02G157400, Glyma.06G109800, Glyma.02G263900, Glyma.09G073000, Glyma.06G055600, Glyma.13G210900, Glyma.17G136600, Glyma.08G139100, Glyma.20G242800, Glyma.09G274300, Glyma.11G055600, Glyma.19G043600, Glyma.03G063000, Glyma.17G048000, Glyma.20G242400, Glyma.12G235700, Glyma.20G065400, Glyma.20G203500, Glyma.16G004100, Glyma.05G020000, Glyma.01G047300, Glyma.06G275200, Glyma.10G109000,
Glyma.07G224300, Glyma.13G216000, Glyma.02G271300, Glyma.14G143600, Glyma.18G166800, Glyma.04G010500, Glyma.12G182300, Glyma.05G243200, Glyma.10G046300, Glyma.11G231600, Glyma.15G157900, Glyma.01G090100, Glyma.10G036200, Glyma.07G082200, Glyma.09G097300, Glyma.05G032400, Glyma.08G003000, Glyma.19G060800, Glyma.16G010100, Glyma.08G018400, Glyma.01G225600, Glyma.12G115700, Glyma.15G189000, Glyma.03G098600, Glyma.08G035700,
Glyma.12G139200, Glyma.16G017400, Glyma.09G135400, Glyma.01G045200, Glyma.14G214500, Glyma.09G190600, Glyma.20G079700, Glyma.04G173100, Glyma.17G010100, Glyma.02G305300, Glyma.14G006300, Glyma.08G299400, Glyma.07G157000, Glyma.18G022700, Glyma.20G245300, Glyma.04G174500, Glyma.15G272900, Glyma.06G017000, Glyma.04G195400, Glyma.18G008600, Glyma.13G272600, Glyma.04G150400, Glyma.16G052500, Glyma.08G276500, Glyma.19G016900,
Glyma.08G139800, Glyma.04G254000, Glyma.03G078800, Glyma.01G079700, Glyma.15G047400, Glyma.06G005300, Glyma.13G346700, Glyma.U017800, Glyma.07G207600, Glyma.05G081400, Glyma.06G104500, Glyma.10G188000, Glyma.13G119400, Glyma.04G093000, Glyma.12G129700, Glyma.09G005500, Glyma.10G248000, Glyma.U030600, Glyma.06G116700, Glyma.18G248600, Glyma.16G177100, Glyma.04G236700, Glyma.09G283500, Glyma.12G063100, Glyma.02G219300,
Glyma.02G080000, Glyma.10G014200, Glyma.02G171900, Glyma.04G138500, Glyma.04G025500, Glyma.03G092200, Glyma.05G143000, Glyma.04G052900, Glyma.18G034400, Glyma.02G272900, Glyma.02G011600, Glyma.20G013000, Glyma.02G089400, Glyma.11G075500, Glyma.02G241100, Glyma.10G112600, Glyma.19G059500, Glyma.16G097400, Glyma.12G011100, Glyma.03G113900, Glyma.10G038500, Glyma.15G198900, Glyma.02G054200, Glyma.03G059700, Glyma.02G009000,
Glyma.19G046800, Glyma.19G145400, Glyma.01G115000, Glyma.05G189600, Glyma.08G322500, Glyma.19G198300, Glyma.10G025400, Glyma.11G242400, Glyma.10G014100, Glyma.12G010300, Glyma.15G013400, Glyma.15G095200, Glyma.02G156700, Glyma.13G021900, Glyma.02G239400, Glyma.12G205800, Glyma.13G011200, Glyma.08G232600, Glyma.18G211600, Glyma.06G002800, Glyma.13G053300, Glyma.20G170000, Glyma.10G055400, Glyma.06G324200, Glyma.17G094200,
Glyma.04G254400, Glyma.02G242400, Glyma.11G159000, Glyma.05G064500, Glyma.13G124600, Glyma.14G061600, Glyma.16G086400, Glyma.10G130100, Glyma.03G195800, Glyma.15G167700, Glyma.17G067600, Glyma.03G106200, Glyma.09G007900, Glyma.06G234200, Glyma.17G118100, Glyma.14G216400, Glyma.05G002300, Glyma.19G203500, Glyma.15G101100, Glyma.15G163600, Glyma.18G011100, Glyma.03G215900, Glyma.05G001500, Glyma.01G158300, Glyma.18G155900,
Glyma.04G215300, Glyma.14G154600, Glyma.15G051100, Glyma.10G167900, Glyma.13G016300, Glyma.15G095800, Glyma.10G213800, Glyma.17G240400, Glyma.11G015900, Glyma.13G280000, Glyma.13G011600, Glyma.09G177800, Glyma.15G034200, Glyma.05G017600, Glyma.19G087800, Glyma.15G145500, Glyma.03G029500, Glyma.14G076100, Glyma.16G179800, Glyma.06G127500, Glyma.08G113200, Glyma.06G298300, Glyma.12G218100, Glyma.13G017300, Glyma.07G104800,
Glyma.08G107100, Glyma.06G001000, Glyma.17G209300, Glyma.06G191200, Glyma.15G077400, Glyma.02G205400, Glyma.15G107700, Glyma.08G211700, Glyma.08G226900, Glyma.03G146100, Glyma.03G017100, Glyma.14G189500, Glyma.03G254400, Glyma.20G120000, Glyma.15G101600, Glyma.03G089800, Glyma.04G142900, Glyma.13G111700, Glyma.12G221400, Glyma.12G030400, Glyma.13G283300, Glyma.10G274000, Glyma.08G334300, Glyma.11G000400, Glyma.19G120100,
Glyma.01G213500, Glyma.20G159200, Glyma.04G122900, Glyma.17G224800, Glyma.20G087500, Glyma.13G092200, Glyma.04G028700, Glyma.06G148400, Glyma.02G057600, Glyma.12G075200, Glyma.09G158200, Glyma.10G029200, Glyma.07G108700, Glyma.15G139100, Glyma.08G124100, Glyma.16G159100, Glyma.13G288300, Glyma.08G072400, Glyma.12G038000, Glyma.15G234200, Glyma.09G207400, Glyma.13G361100, Glyma.13G204200, Glyma.04G171100, Glyma.09G133600,
Glyma.19G057600, Glyma.09G254600, Glyma.14G097900, Glyma.11G000900, Glyma.11G126200, Glyma.14G090600, Glyma.09G009500, Glyma.12G057700, Glyma.13G252900, Glyma.20G152200, Glyma.13G201900, Glyma.03G188000, Glyma.10G285300, Glyma.01G123300, Glyma.19G106100, Glyma.09G049600, Glyma.16G201500, Glyma.02G164500, Glyma.15G111000, Glyma.04G244900, Glyma.02G160700, Glyma.16G133900, Glyma.12G179900, Glyma.02G224400, Glyma.18G134000,
Glyma.01G211900, Glyma.18G267600, Glyma.13G016100, Glyma.20G043300, Glyma.09G282900, Glyma.03G203000, Glyma.17G107400, Glyma.10G288100, Glyma.06G291600, Glyma.14G142900, Glyma.03G138600, Glyma.18G182600, Glyma.11G246100, Glyma.19G089700, Glyma.15G096500, Glyma.10G132200, Glyma.07G205800, Glyma.04G012700, Glyma.12G098500, Glyma.13G239200, Glyma.13G111800, Glyma.03G161600, Glyma.05G175400, Glyma.02G200400, Glyma.11G094800,
Glyma.08G317400, Glyma.14G124000, Glyma.11G237700, Glyma.17G112100, Glyma.01G022000, Glyma.02G011200, Glyma.05G228000, Glyma.19G060100, Glyma.11G051300, Glyma.12G030500, Glyma.19G127400, Glyma.03G015500, Glyma.10G292400, Glyma.01G213300, Glyma.01G229400, Glyma.08G364100, Glyma.09G113700, Glyma.10G196500, Glyma.13G117300, Glyma.02G183100, Glyma.02G045000, Glyma.17G131800, Glyma.09G284500, Glyma.18G215000, Glyma.04G026800,
Glyma.11G171400, Glyma.09G172500, Glyma.13G309900, Glyma.14G089000, Glyma.11G184500, Glyma.16G216700, Glyma.18G246600, Glyma.04G086900, Glyma.11G073300, Glyma.04G210000, Glyma.09G020800, Glyma.08G333800, Glyma.06G290000, Glyma.02G211200, Glyma.11G167800, Glyma.15G005900, Glyma.05G120500, Glyma.16G003400, Glyma.04G252800, Glyma.10G069300, Glyma.09G039700, Glyma.08G239500, Glyma.03G059300, Glyma.20G014500, Glyma.16G204600,
Glyma.19G088100, Glyma.06G036100, Glyma.08G040800, Glyma.03G048000, Glyma.08G321000, Glyma.18G066500, Glyma.09G043400, Glyma.06G116800, Glyma.10G163300, Glyma.11G034700, Glyma.07G010300, Glyma.18G050400, Glyma.11G111700, Glyma.12G054900, Glyma.12G064000, Glyma.20G104400, Glyma.03G046400, Glyma.02G005300, Glyma.07G131800, Glyma.19G050700, Glyma.07G011200, Glyma.01G041600, Glyma.08G168300, Glyma.16G080200, Glyma.15G123300,
Glyma.08G274400, Glyma.04G083300, Glyma.06G127600, Glyma.11G174000, Glyma.06G033300, Glyma.09G011300, Glyma.07G062800, Glyma.02G037700, Glyma.10G144400, Glyma.07G011100, Glyma.06G054200, Glyma.12G050700, Glyma.18G014300, Glyma.06G140800, Glyma.15G127200, Glyma.06G034300, Glyma.18G104500, Glyma.03G068100, Glyma.13G211000, Glyma.12G117000, Glyma.16G139600, Glyma.03G062100, Glyma.02G257900, Glyma.17G219600, Glyma.01G028200,
Glyma.11G172200, Glyma.19G008100, Glyma.07G183700, Glyma.02G106400, Glyma.03G113000, Glyma.11G070800, Glyma.09G062600, Glyma.04G221800, Glyma.19G044700, Glyma.08G246200, Glyma.17G104800, Glyma.07G127400, Glyma.13G308100, Glyma.16G052600, Glyma.08G231400, Glyma.10G018300, Glyma.07G081600, Glyma.12G173700, Glyma.14G200400, Glyma.11G098900, Glyma.18G062500, Glyma.11G111800, Glyma.04G015400, Glyma.10G292500, Glyma.16G075600,
Glyma.08G034000, Glyma.20G125100, Glyma.01G212300, Glyma.13G100100

Regulon: Glyma.06G028300 targets
